MapMan bin: Nucleotide metabolism > purines > catabolism > allantoinase
Species: Solanum lycopersicum
Database: MapMan bin assignment (PLAZA 5.0)
Identifier: 6.1.5.7
Parent bin: Nucleotide metabolism > purines > catabolism

Genes assigned to this bin (1):
- LOC101245519 (allantoinase)
